Pathway: Lysine degradation - Ferrovum myxofaciens
KEGG pathway fmy00310
Organism: Ferrovum myxofaciens (Prokaryotes > Bacteria > Betaproteobacteria > Ferrovum)
Derived from the reference map by orthology, which does not show that the pathway is active here.
Class: Metabolism > Amino acid metabolism

Reactions:
* [Dihydrolipoyllysine-residue succinyltransferase] S-glutaryldihydrolipoyllysine => Glutaryl-CoA. Glutaryl-CoA + Enzyme N6-(dihydrolipoyl)lysine <=> CoA + [Dihydrolipoyllysine-residue succinyltransferase] S-glutaryldihydrolipoyllysine (R02571, EC 2.3.1.61). Catalysed by 2-oxoglutarate dehydrogenase E2 component (dihydrolipoamide succinyltransferase): odhB (HO273_02530).
* Enzyme N6-(dihydrolipoyl)lysine => Enzyme N6-(lipoyl)lysine. Enzyme N6-(dihydrolipoyl)lysine + NAD+ <=> Enzyme N6-(lipoyl)lysine + NADH + H+ (R07618, EC 1.8.1.4). Catalysed by dihydrolipoyl dehydrogenase: lpdA (HO273_02525), lpdA (HO273_11410), HO273_12020.
* D-Lysine <=> 6-Amino-2-oxohexanoate. D-Lysine + 2-Oxo acid <=> 6-Amino-2-oxohexanoate + D-Amino acid (R02851, EC 2.6.1.21). Catalysed by D-alanine transaminase: HO273_05470.
